Organism: Marinospirillum celere. Proteins placed by automatic annotation (unreviewed entries).

Sub-pathway: L-tryptophan from chorismate
Step 1 of 5: anthranilate synthase (EC 4.1.3.27). Genes: trpE (SAMN05660443_1626, A0A1I1GYM9)
  chorismate + L-glutamine = anthranilate + pyruvate + L-glutamate + H(+) [RHEA:21732]
Step 2 of 5: anthranilate phosphoribosyltransferase (EC 2.4.2.18). Genes: trpD (SAMN05660443_1068, A0A1I1FKD1)
  N-(5-phospho-beta-D-ribosyl)anthranilate + diphosphate = 5-phospho-alpha-D-ribose 1-diphosphate + anthranilate [RHEA:11768]
Step 3 of 5: phosphoribosylanthranilate isomerase (EC 5.3.1.24). Genes: trpF (SAMN05660443_2672, A0A1I1JFW8)
  N-(5-phospho-beta-D-ribosyl)anthranilate = 1-(2-carboxyphenylamino)-1-deoxy-D-ribulose 5-phosphate [RHEA:21540]
Step 4 of 5: indole-3-glycerol-phosphate synthase (EC 4.1.1.48). Genes: trpC (SAMN05660443_1067, A0A1I1FRQ5)
  1-(2-carboxyphenylamino)-1-deoxy-D-ribulose 5-phosphate + H(+) = (1S,2R)-1-C-(indol-3-yl)glycerol 3-phosphate + CO2 + H2O [RHEA:23476]
Step 5 of 5: tryptophan synthase (EC 4.2.1.20). Genes: trpB (SAMN05660443_1005, A0A1I1FI06), trpB (SAMN05660443_2671, A0A1I1J8A9), trpA (SAMN05660443_2670, A0A1I1J9I8)
  (1S,2R)-1-C-(indol-3-yl)glycerol 3-phosphate + L-serine = D-glyceraldehyde 3-phosphate + L-tryptophan + H2O [RHEA:10532]

Pathway: L-tryptophan biosynthesis (amino-acid biosynthesis) in Marinospirillum celere.
